Ubiquitin mediated proteolysis - Cryptococcus neoformans var. grubii H99
KEGG pathway cng04120
Organism: Cryptococcus neoformans var. grubii H99 (Eukaryotes > Fungi > Basidiomycetes > Tremellomycetes)
Derived from the reference map by orthology, which does not show that the pathway is active here.
Only part of this genome's gene assignments is listed here.
Class: Genetic Information Processing > Folding, sorting and degradation

[Genes]
  CNAG_00136: ubiquitin-activating enzyme E1 [K03178; EC 6.2.1.45]
  CNAG_06510: anaphase-promoting complex subunit 2 [K03349]
  CNAG_01633: anaphase-promoting complex subunit 5 [K03352]
  CNAG_05280: F-box and leucine-rich repeat protein GRR1 [K03360]
  CNAG_03191: hypothetical protein [K03364]
  CNAG_05773: F-box and WD-40 domain-containing protein MET30 [K10259]
  CNAG_04328: ubiquitin-conjugating enzyme E2 I [K10577]
  CNAG_07769: E3 ubiquitin-protein ligase HUWE1 [K10592; EC 2.3.2.26]
  CNAG_01733: pre-mRNA-processing factor 19 [K10599; EC 2.3.2.27]
  CNAG_05469: E3 ubiquitin-protein ligase synoviolin [K10601; EC 2.3.2.27]
  CNAG_03138: ubiquitin-protein ligase [K10609]
  CNAG_03173: DNA damage-binding protein 1 [K10610]
